Tryptophan metabolism in Nitrospiraceae bacterium
Subsystem of Nitrospiraceae bacterium isolate NOB01 (Dengtongchu/Genome-metabolic-model), a genome-scale metabolic model of Nitrospiraceae bacterium. It holds 5 reactions and 3 genes.
The model file names no subsystems; reactions are grouped by the subsystem or pathway that their identifiers have in BiGG, VMH, KEGG or MetaCyc, so a group may be only a fragment of its pathway.

- H+ + L-Tryptophan => CO2 + Tryptamine cytosol in the cytosol. L-Tryptophan decarboxy-lyase (EC 4.1.1.28), no gene assigned. Rhea 30339, 30340; KEGG R00685; MetaNetX MNXR101250.
- H2O + O2 + Tryptamine cytosol => Hydrogen peroxide + Indole 3 acetaldehyde + Ammonium in the cytosol. Tryptamine:oxygen oxidoreductase(deaminating)(flavin-containing) (EC 1.4.3.21, 1.4.3.22, 1.4.3.4, 1.4.3.5, 1.4.3.6, 1.5.3.17), encoded by MEX5215406_1. KEGG R02173; MetaNetX MNXR104952.
- H2O + Indole 3 acetaldehyde + NAD+ => 2 H+ + Indole 3 acetate + NADH in the cytosol. Aldehyde dehydrogenase (indole-3-acetaldehyde, NAD) (EC 1.2.1.3), encoded by MEX5215978_1. Rhea 30867, 30868; KEGG R02678; MetaNetX MNXR95744.
- 2 Oxoadipate + CoA + NAD+ => CO2 + Glutaryl-CoA mitochondria + NADH in the cytosol. ODH2E, no gene assigned.
- 2-Oxoglutarate + L-Tryptophan <=> L-Glutamate + Indolepyruvate in the cytosol. Tryptophan transaminase (EC 2.6.1.27), encoded by MEX5213916_1. Rhea 14093, 14094; KEGG R00684; MetaNetX MNXR104947.

Genes: MEX5215978_1, MEX5213916_1, MEX5215406_1